Teichoic acid biosynthesis in Ligilactobacillus salitolerans

Class: Cell wall biogenesis. Proteins placed by automatic annotation (unreviewed entries).

Member: N-acetylglucosaminyldiphosphoundecaprenol N-acetyl-beta-D-mannosaminyltransferase (EC 2.4.1.187). Genes: wecG (LFYK43_21350, A0A401IW02)
  UDP-N-acetyl-alpha-D-mannosamine + N-acetyl-alpha-D-glucosaminyl-di-trans,octa-cis-undecaprenyl diphosphate = N-acetyl-beta-D-mannosaminyl-(1->4)-N-acetyl-alpha-D-glucosaminyl di-trans,octa-cis-undecaprenyl diphosphate + UDP + H(+) [RHEA:16053]
